Organism: Capsella grandiflora
Source: PlantRegMap (part 1 of 2)
Method: promoter motif matches that lie in conserved elements or pass the FunTFBS conservation filter

Targets with a functional binding site (FunTFBS) (300):
Cagra.0007s0081, Cagra.0007s0096, Cagra.0026s0060, Cagra.0026s0077, Cagra.0027s0008, Cagra.0062s0008, Cagra.0084s0052, Cagra.0086s0030, Cagra.0094s0010, Cagra.0094s0016, Cagra.0096s0027, Cagra.0114s0013, Cagra.0133s0004, Cagra.0133s0028, Cagra.0179s0011, Cagra.0179s0016, Cagra.0202s0017, Cagra.0202s0061, Cagra.0202s0062, Cagra.0216s0026, Cagra.0216s0034, Cagra.0228s0030, Cagra.0228s0040, Cagra.0228s0058, Cagra.0239s0021,
Cagra.0239s0042, Cagra.0255s0021, Cagra.0255s0031, Cagra.0255s0032, Cagra.0277s0004, Cagra.0301s0070, Cagra.0301s0108, Cagra.0301s0112, Cagra.0316s0083, Cagra.0342s0022, Cagra.0345s0008, Cagra.0380s0035, Cagra.0402s0081, Cagra.0434s0064, Cagra.0447s0004, Cagra.0448s0026, Cagra.0463s0003, Cagra.0483s0072, Cagra.0483s0083, Cagra.0495s0042, Cagra.0495s0069, Cagra.0503s0009, Cagra.0509s0003, Cagra.0534s0047, Cagra.0534s0048,
Cagra.0537s0003, Cagra.0558s0010, Cagra.0562s0001, Cagra.0566s0017, Cagra.0567s0014, Cagra.0567s0023, Cagra.0568s0050, Cagra.0568s0091, Cagra.0568s0105, Cagra.0568s0234, Cagra.0569s0014, Cagra.0569s0015, Cagra.0578s0006, Cagra.0578s0072, Cagra.0596s0007, Cagra.0612s0001, Cagra.0612s0076, Cagra.0629s0009, Cagra.0645s0031, Cagra.0664s0062, Cagra.0664s0077, Cagra.0664s0078, Cagra.0690s0038, Cagra.0698s0023, Cagra.0706s0010,
Cagra.0712s0032, Cagra.0796s0023, Cagra.0799s0015, Cagra.0812s0021, Cagra.0824s0078, Cagra.0834s0037, Cagra.0851s0003, Cagra.0876s0008, Cagra.0876s0010, Cagra.0878s0005, Cagra.0882s0001, Cagra.0891s0018, Cagra.0891s0019, Cagra.0891s0068, Cagra.0891s0099, Cagra.0897s0006, Cagra.0917s0022, Cagra.0917s0041, Cagra.0932s0002, Cagra.0998s0004, Cagra.1008s0005, Cagra.10198s0002, Cagra.1036s0041, Cagra.10427s0002, Cagra.10427s0007,
Cagra.1078s0013, Cagra.10840s0019, Cagra.10840s0027, Cagra.10957s0002, Cagra.1110s0012, Cagra.1157s0027, Cagra.1158s0005, Cagra.1189s0014, Cagra.1189s0022, Cagra.1194s0018, Cagra.1201s0002, Cagra.1202s0004, Cagra.1202s0007, Cagra.1232s0005, Cagra.1232s0018, Cagra.12385s0003, Cagra.12450s0004, Cagra.1262s0034, Cagra.1268s0043, Cagra.12778s0001, Cagra.12804s0008, Cagra.1300s0011, Cagra.13056s0010, Cagra.1305s0029, Cagra.1361s0016,
Cagra.1365s0048, Cagra.1372s0023, Cagra.1372s0024, Cagra.14151s0003, Cagra.14151s0004, Cagra.14503s0001, Cagra.1472s0011, Cagra.15046s0001, Cagra.1508s0059, Cagra.1508s0100, Cagra.1517s0019, Cagra.1535s0011, Cagra.1535s0020, Cagra.1549s0007, Cagra.15542s0002, Cagra.1561s0006, Cagra.1561s0007, Cagra.1561s0017, Cagra.1561s0042, Cagra.1561s0052, Cagra.15822s0017, Cagra.1582s0019, Cagra.1595s0035, Cagra.1597s0011, Cagra.1597s0012,
Cagra.1597s0017, Cagra.1613s0002, Cagra.1629s0027, Cagra.1629s0082, Cagra.1636s0003, Cagra.1642s0099, Cagra.1658s0002, Cagra.1659s0007, Cagra.16630s0008, Cagra.1671s0047, Cagra.1671s0094, Cagra.1671s0151, Cagra.1671s0229, Cagra.1671s0298, Cagra.1671s0388, Cagra.1695s0011, Cagra.1696s0054, Cagra.1718s0008, Cagra.1725s0093, Cagra.1725s0134, Cagra.1735s0008, Cagra.17390s0002, Cagra.17591s0001, Cagra.1772s0025, Cagra.1822s0050,
Cagra.1914s0028, Cagra.1952s0031, Cagra.1953s0001, Cagra.1961s0013, Cagra.1961s0084, Cagra.1968s0122, Cagra.1968s0141, Cagra.1968s0147, Cagra.19694s0002, Cagra.2007s0021, Cagra.2093s0011, Cagra.20943s0007, Cagra.2097s0020, Cagra.2098s0006, Cagra.2098s0008, Cagra.2098s0044, Cagra.21079s0006, Cagra.21650s0002, Cagra.2186s0002, Cagra.2197s0018, Cagra.2213s0003, Cagra.2235s0035, Cagra.2238s0042, Cagra.2240s0049, Cagra.2248s0022,
Cagra.2261s0006, Cagra.2261s0012, Cagra.22718s0004, Cagra.2310s0015, Cagra.2337s0005, Cagra.23502s0003, Cagra.23502s0004, Cagra.23502s0005, Cagra.2350s0044, Cagra.2350s0091, Cagra.2374s0067, Cagra.2383s0009, Cagra.2383s0010, Cagra.2387s0005, Cagra.2438s0022, Cagra.2438s0025, Cagra.2489s0005, Cagra.2519s0017, Cagra.2564s0006, Cagra.2622s0028, Cagra.2636s0012, Cagra.2637s0008, Cagra.2692s0002, Cagra.2692s0035, Cagra.2766s0005,
Cagra.2826s0012, Cagra.2897s0003, Cagra.2897s0020, Cagra.2925s0015, Cagra.2925s0018, Cagra.2935s0001, Cagra.2991s0008, Cagra.3166s0005, Cagra.3217s0016, Cagra.3356s0061, Cagra.3373s0038, Cagra.3373s0039, Cagra.3388s0003, Cagra.3395s0007, Cagra.3418s0011, Cagra.3467s0033, Cagra.3467s0051, Cagra.3467s0052, Cagra.3489s0004, Cagra.3501s0054, Cagra.3517s0059, Cagra.3706s0031, Cagra.3706s0034, Cagra.3706s0039, Cagra.3782s0019,
Cagra.3807s0006, Cagra.3807s0007, Cagra.3807s0044, Cagra.4006s0007, Cagra.4006s0026, Cagra.4006s0029, Cagra.4006s0038, Cagra.4190s0013, Cagra.4205s0003, Cagra.4237s0020, Cagra.4243s0009, Cagra.4243s0027, Cagra.4395s0009, Cagra.4395s0021, Cagra.4395s0124, Cagra.4395s0142, Cagra.4456s0004, Cagra.4586s0009, Cagra.4686s0009, Cagra.4739s0017, Cagra.4739s0018, Cagra.4909s0051, Cagra.4909s0053, Cagra.5013s0002, Cagra.5118s0022,
Cagra.5131s0008, Cagra.5224s0006, Cagra.5224s0008, Cagra.5249s0009, Cagra.5588s0006, Cagra.5588s0008, Cagra.5647s0014, Cagra.5742s0003, Cagra.6011s0013, Cagra.6054s0004, Cagra.6160s0032, Cagra.6414s0001, Cagra.6415s0001, Cagra.6767s0001, Cagra.6845s0044, Cagra.7055s0012, Cagra.7286s0007, Cagra.7484s0002, Cagra.8005s0023, Cagra.9217s0019, Cagra.9501s0015, Cagra.9536s0005, Cagra.9536s0023, Cagra.9781s0007, Cagra.9908s0003

Targets with a motif in a conserved element (1901):
Cagra.0434s0053, Cagra.4122s0006, Cagra.1912s0005, Cagra.0686s0029, Cagra.10198s0003, Cagra.1632s0036, Cagra.0084s0093, Cagra.0216s0045, Cagra.4093s0005, Cagra.0007s0070, Cagra.1085s0050, Cagra.1671s0184, Cagra.12385s0010, Cagra.4627s0003, Cagra.1725s0078, Cagra.5249s0010, Cagra.0751s0029, Cagra.1642s0033, Cagra.5163s0008, Cagra.3356s0047, Cagra.0914s0002, Cagra.4456s0013, Cagra.2438s0033, Cagra.1670s0003, Cagra.1655s0051,
Cagra.16111s0008, Cagra.23565s0002, Cagra.0993s0039, Cagra.3501s0057, Cagra.3501s0101, Cagra.2961s0049, Cagra.1742s0040, Cagra.1131s0025, Cagra.2552s0013, Cagra.0248s0041, Cagra.0050s0021, Cagra.7526s0022, Cagra.0612s0022, Cagra.1261s0006, Cagra.1508s0140, Cagra.0993s0111, Cagra.2236s0021, Cagra.0404s0002, Cagra.0083s0004, Cagra.7167s0005, Cagra.9801s0018, Cagra.2519s0036, Cagra.1655s0053, Cagra.2935s0005, Cagra.12398s0001,
Cagra.0566s0001, Cagra.8551s0004, Cagra.8967s0010, Cagra.13389s0011, Cagra.2622s0049, Cagra.0410s0005, Cagra.0608s0009, Cagra.0083s0002, Cagra.1268s0025, Cagra.0043s0006, Cagra.1671s0089, Cagra.0483s0009, Cagra.0568s0146, Cagra.9490s0014, Cagra.3166s0030, Cagra.5323s0011, Cagra.0716s0029, Cagra.2858s0001, Cagra.1225s0041, Cagra.1504s0006, Cagra.4306s0011, Cagra.1561s0020, Cagra.2197s0003, Cagra.14891s0003, Cagra.2350s0016,
Cagra.2471s0038, Cagra.1036s0044, Cagra.0578s0081, Cagra.2252s0003, Cagra.2235s0037, Cagra.0932s0005, Cagra.0568s0129, Cagra.0844s0046, Cagra.0629s0011, Cagra.0084s0043, Cagra.0570s0048, Cagra.0050s0052, Cagra.9457s0003, Cagra.0860s0024, Cagra.0248s0051, Cagra.4701s0010, Cagra.1361s0054, Cagra.13389s0010, Cagra.1757s0020, Cagra.8694s0002, Cagra.1696s0002, Cagra.1111s0035, Cagra.0568s0006, Cagra.6657s0002, Cagra.2098s0005,
Cagra.1201s0003, Cagra.4586s0003, Cagra.0922s0011, Cagra.0402s0012, Cagra.1655s0012, Cagra.1961s0091, Cagra.5120s0001, Cagra.3745s0021, Cagra.0342s0012, Cagra.0578s0021, Cagra.1629s0056, Cagra.0380s0076, Cagra.0926s0117, Cagra.1443s0002, Cagra.2179s0033, Cagra.0007s0071, Cagra.10015s0001, Cagra.1365s0035, Cagra.2238s0070, Cagra.1517s0029, Cagra.0917s0072, Cagra.0860s0019, Cagra.0925s0072, Cagra.1517s0027, Cagra.1268s0035,
Cagra.0381s0009, Cagra.5013s0009, Cagra.0434s0005, Cagra.0334s0011, Cagra.1968s0105, Cagra.23907s0011, Cagra.12929s0003, Cagra.1655s0030, Cagra.2238s0040, Cagra.1671s0291, Cagra.1225s0019, Cagra.0549s0001, Cagra.0753s0034, Cagra.3517s0054, Cagra.2495s0020, Cagra.0456s0001, Cagra.0239s0017, Cagra.2098s0025, Cagra.4247s0023, Cagra.1838s0006, Cagra.0805s0012, Cagra.2438s0041, Cagra.1843s0002, Cagra.7654s0007, Cagra.0133s0101,
Cagra.4003s0015, Cagra.0891s0095, Cagra.0993s0060, Cagra.0568s0001, Cagra.2418s0023, Cagra.0147s0052, Cagra.1569s0022, Cagra.7393s0015, Cagra.1383s0025, Cagra.1561s0064, Cagra.2519s0029, Cagra.3060s0004, Cagra.0946s0035, Cagra.2007s0053, Cagra.0316s0019, Cagra.7352s0005, Cagra.0917s0021, Cagra.1504s0009, Cagra.0402s0083, Cagra.1300s0009, Cagra.0609s0005, Cagra.0147s0034, Cagra.4093s0022, Cagra.0844s0031, Cagra.3325s0012,
Cagra.4395s0169, Cagra.1148s0012, Cagra.2238s0049, Cagra.1427s0002, Cagra.0537s0015, Cagra.4031s0052, Cagra.1873s0006, Cagra.7053s0009, Cagra.4003s0044, Cagra.2181s0013, Cagra.0050s0060, Cagra.0551s0030, Cagra.1508s0011, Cagra.3501s0161, Cagra.4093s0018, Cagra.1757s0018, Cagra.0568s0078, Cagra.2515s0063, Cagra.4456s0003, Cagra.0568s0059, Cagra.0483s0060, Cagra.3784s0003, Cagra.4247s0005, Cagra.1671s0308, Cagra.0404s0012,
Cagra.1365s0080, Cagra.1013s0018, Cagra.2905s0005, Cagra.0239s0004, Cagra.0612s0011, Cagra.3134s0015, Cagra.3807s0060, Cagra.6160s0007, Cagra.0430s0032, Cagra.0824s0065, Cagra.4395s0176, Cagra.1884s0007, Cagra.0568s0202, Cagra.0050s0124, Cagra.10445s0008, Cagra.0495s0065, Cagra.3976s0001, Cagra.0824s0073, Cagra.0698s0010, Cagra.4395s0157, Cagra.0690s0048, Cagra.0154s0023, Cagra.0897s0002, Cagra.3756s0007, Cagra.0090s0004,
Cagra.2197s0008, Cagra.8287s0008, Cagra.2108s0005, Cagra.4093s0013, Cagra.1131s0007, Cagra.2230s0004, Cagra.0090s0017, Cagra.1131s0027, Cagra.1695s0003, Cagra.3134s0016, Cagra.1415s0011, Cagra.16435s0021, Cagra.1696s0019, Cagra.2350s0096, Cagra.0301s0111, Cagra.8287s0009, Cagra.1125s0007, Cagra.6594s0020, Cagra.21883s0002, Cagra.2235s0030, Cagra.9801s0011, Cagra.1361s0032, Cagra.0925s0014, Cagra.0228s0057, Cagra.1080s0019,
Cagra.0946s0036, Cagra.2552s0001, Cagra.1225s0076, Cagra.2515s0062, Cagra.0993s0025, Cagra.2968s0003, Cagra.0050s0137, Cagra.0086s0035, Cagra.0026s0002, Cagra.9017s0010, Cagra.2418s0012, Cagra.1365s0066, Cagra.1642s0077, Cagra.0004s0027, Cagra.1080s0015, Cagra.0612s0088, Cagra.0263s0023, Cagra.0086s0044, Cagra.1671s0111, Cagra.0026s0041, Cagra.1085s0048, Cagra.1681s0051, Cagra.5198s0007, Cagra.4348s0008, Cagra.0716s0041,
Cagra.3501s0144, Cagra.0026s0036, Cagra.2515s0039, Cagra.10957s0003, Cagra.0086s0042, Cagra.1569s0004, Cagra.2281s0019, Cagra.1569s0016, Cagra.2636s0029, Cagra.1508s0073, Cagra.0639s0001, Cagra.2692s0041, Cagra.1961s0009, Cagra.2961s0008, Cagra.6704s0003, Cagra.5120s0015, Cagra.8320s0002, Cagra.13578s0002, Cagra.2552s0017, Cagra.2240s0040, Cagra.23565s0004, Cagra.0086s0012, Cagra.0454s0014, Cagra.0925s0076, Cagra.1968s0146,
Cagra.0007s0036, Cagra.2350s0001, Cagra.6942s0016, Cagra.1361s0031, Cagra.2771s0005, Cagra.6845s0004, Cagra.6946s0002, Cagra.1968s0070, Cagra.1671s0081, Cagra.11502s0001, Cagra.4205s0009, Cagra.0077s0009, Cagra.0147s0071, Cagra.0844s0008, Cagra.0086s0025, Cagra.0239s0033, Cagra.1838s0025, Cagra.1671s0257, Cagra.3793s0015, Cagra.21437s0002, Cagra.0690s0047, Cagra.0698s0008, Cagra.0664s0039, Cagra.20650s0002, Cagra.0179s0008,
Cagra.6372s0001, Cagra.3807s0025, Cagra.7053s0019, Cagra.1671s0048, Cagra.2374s0034, Cagra.0925s0080, Cagra.10427s0027, Cagra.1772s0019, Cagra.1952s0027, Cagra.0558s0007, Cagra.3802s0010, Cagra.2350s0034, Cagra.1629s0003, Cagra.3432s0008, Cagra.0612s0084, Cagra.6748s0009, Cagra.13424s0008, Cagra.8996s0016, Cagra.3217s0008, Cagra.3960s0007, Cagra.1642s0042, Cagra.1671s0164, Cagra.5414s0060, Cagra.2238s0086, Cagra.2350s0040,
Cagra.0248s0065, Cagra.14142s0001, Cagra.0418s0011, Cagra.12113s0011, Cagra.4395s0010, Cagra.9616s0001, Cagra.0605s0030, Cagra.0418s0007, Cagra.1772s0034, Cagra.0202s0026, Cagra.8005s0014, Cagra.0569s0004, Cagra.0925s0071, Cagra.0402s0039, Cagra.4961s0003, Cagra.6152s0003, Cagra.3262s0019, Cagra.8967s0003, Cagra.1671s0203, Cagra.0277s0005, Cagra.0567s0020, Cagra.5118s0006, Cagra.3631s0012, Cagra.0925s0029, Cagra.1707s0014,
Cagra.0567s0002, Cagra.2623s0009, Cagra.3501s0043, Cagra.0925s0043, Cagra.1629s0080, Cagra.0086s0052, Cagra.1036s0050, Cagra.0946s0026, Cagra.20132s0002, Cagra.1629s0018, Cagra.0483s0070, Cagra.0338s0002, Cagra.2471s0047, Cagra.12562s0001, Cagra.4734s0006, Cagra.16771s0003, Cagra.2107s0002, Cagra.6420s0003, Cagra.1013s0015, Cagra.0007s0051, Cagra.4290s0005, Cagra.8400s0002, Cagra.2471s0006, Cagra.0342s0051, Cagra.1632s0007,
Cagra.21839s0004, Cagra.1504s0015, Cagra.1036s0049, Cagra.0922s0010, Cagra.1383s0033, Cagra.0568s0163, Cagra.0149s0010, Cagra.0690s0046, Cagra.2623s0008, Cagra.5497s0007, Cagra.3517s0035, Cagra.1968s0048, Cagra.0635s0031, Cagra.0410s0003, Cagra.0736s0010, Cagra.2007s0040, Cagra.2675s0005, Cagra.15036s0059, Cagra.1850s0007, Cagra.1629s0007, Cagra.2968s0015, Cagra.10840s0012, Cagra.4845s0007, Cagra.0567s0011, Cagra.4235s0006,
Cagra.1301s0003, Cagra.2098s0049, Cagra.20992s0002, Cagra.1179s0001, Cagra.0917s0052, Cagra.3271s0004, Cagra.2692s0016, Cagra.0133s0027, Cagra.0084s0040, Cagra.1226s0086, Cagra.3356s0046, Cagra.7974s0010, Cagra.0418s0010, Cagra.0096s0071, Cagra.0917s0011, Cagra.1508s0154, Cagra.2453s0015, Cagra.4243s0024, Cagra.0114s0027, Cagra.0568s0054, Cagra.0807s0010, Cagra.5341s0005, Cagra.0839s0004, Cagra.2481s0013, Cagra.3598s0014,
Cagra.1968s0060, Cagra.3957s0006, Cagra.2848s0070, Cagra.1365s0010, Cagra.4739s0010, Cagra.3501s0036, Cagra.6133s0025, Cagra.6594s0023, Cagra.1508s0136, Cagra.1113s0009, Cagra.4082s0018, Cagra.5131s0011, Cagra.0897s0020, Cagra.0716s0079, Cagra.2236s0022, Cagra.1150s0006, Cagra.2489s0007, Cagra.3501s0145, Cagra.1549s0004, Cagra.1383s0047, Cagra.0402s0040, Cagra.0154s0010, Cagra.2471s0018, Cagra.0914s0005, Cagra.0551s0036,
Cagra.0380s0037, Cagra.4138s0031, Cagra.0860s0032, Cagra.0917s0010, Cagra.2238s0027, Cagra.6624s0008, Cagra.3807s0054, Cagra.0418s0017, Cagra.2991s0059, Cagra.0005s0009, Cagra.1671s0211, Cagra.1850s0020, Cagra.0301s0081, Cagra.4153s0004, Cagra.1671s0051, Cagra.2350s0104, Cagra.0686s0060, Cagra.0686s0031, Cagra.3501s0012, Cagra.3527s0031, Cagra.4247s0004, Cagra.1508s0089, Cagra.0316s0029, Cagra.1390s0016, Cagra.2350s0010,
Cagra.6943s0011, Cagra.1917s0016, Cagra.10304s0013, Cagra.0084s0091, Cagra.0926s0071, Cagra.0562s0013, Cagra.2306s0024, Cagra.2438s0028, Cagra.4396s0074, Cagra.10510s0010, Cagra.8874s0001, Cagra.2306s0029, Cagra.1968s0039, Cagra.1772s0035, Cagra.0701s0023, Cagra.2438s0039, Cagra.0007s0088, Cagra.2848s0022, Cagra.5742s0008, Cagra.0605s0031, Cagra.0605s0009, Cagra.2564s0024, Cagra.3745s0004, Cagra.0483s0059, Cagra.2776s0020,
Cagra.0690s0003, Cagra.0578s0092, Cagra.0056s0018, Cagra.0083s0009, Cagra.1822s0015, Cagra.1704s0006, Cagra.0086s0057, Cagra.5146s0003, Cagra.0050s0039, Cagra.0239s0018, Cagra.4239s0001, Cagra.0613s0015, Cagra.1725s0009, Cagra.3542s0009, Cagra.0050s0126, Cagra.3528s0002, Cagra.1968s0092, Cagra.0568s0055, Cagra.1062s0027, Cagra.12686s0004, Cagra.7993s0008, Cagra.1671s0352, Cagra.5249s0025, Cagra.4395s0141, Cagra.1383s0024,
Cagra.1725s0031, Cagra.5650s0014, Cagra.1757s0015, Cagra.12562s0005, Cagra.0179s0024, Cagra.1415s0006, Cagra.1504s0002, Cagra.1062s0051, Cagra.0805s0020, Cagra.1637s0008, Cagra.2515s0040, Cagra.2117s0012, Cagra.1655s0068, Cagra.0894s0005, Cagra.2231s0009, Cagra.2098s0072, Cagra.23565s0010, Cagra.1696s0052, Cagra.0897s0028, Cagra.2848s0082, Cagra.6617s0011, Cagra.0926s0039, Cagra.2240s0034, Cagra.0450s0032, Cagra.1225s0077,
Cagra.1226s0044, Cagra.2552s0006, Cagra.3745s0008, Cagra.0228s0028, Cagra.1721s0002, Cagra.0926s0074, Cagra.6594s0010, Cagra.0534s0046, Cagra.2471s0030, Cagra.0537s0013, Cagra.2238s0016, Cagra.1508s0074, Cagra.15822s0003, Cagra.1508s0160, Cagra.0844s0043, Cagra.2104s0025, Cagra.15017s0004, Cagra.1626s0048, Cagra.0568s0190, Cagra.0779s0016, Cagra.1822s0018, Cagra.23907s0010, Cagra.5650s0013, Cagra.1033s0009, Cagra.3373s0003,
Cagra.6943s0030, Cagra.0836s0002, Cagra.1961s0053, Cagra.4082s0003, Cagra.4586s0005, Cagra.6122s0001, Cagra.2098s0009, Cagra.1261s0028, Cagra.2991s0041, Cagra.2552s0026, Cagra.21986s0005, Cagra.1062s0028, Cagra.4586s0002, Cagra.2848s0060, Cagra.0612s0051, Cagra.1508s0146, Cagra.1968s0044, Cagra.6757s0004, Cagra.1671s0210, Cagra.4327s0011, Cagra.2306s0026, Cagra.0925s0021, Cagra.1232s0006, Cagra.7354s0004, Cagra.2104s0009,
Cagra.1189s0066, Cagra.4348s0015, Cagra.3356s0062, Cagra.0787s0004, Cagra.1884s0008, Cagra.1183s0003, Cagra.0682s0003, Cagra.0133s0060, Cagra.1262s0001, Cagra.0914s0018, Cagra.0568s0012, Cagra.1232s0015, Cagra.0096s0050, Cagra.0430s0059, Cagra.1111s0013, Cagra.1822s0078, Cagra.3694s0001, Cagra.2920s0011, Cagra.9536s0015, Cagra.0084s0025, Cagra.2991s0016, Cagra.1582s0026, Cagra.1036s0007, Cagra.0277s0013, Cagra.0605s0006,
Cagra.1642s0013, Cagra.0787s0001, Cagra.0537s0023, Cagra.0123s0002, Cagra.0043s0022, Cagra.4003s0010, Cagra.4138s0040, Cagra.3343s0005, Cagra.0568s0004, Cagra.6594s0009, Cagra.2204s0003, Cagra.3930s0008, Cagra.2231s0010, Cagra.3356s0013, Cagra.1383s0032, Cagra.0430s0056, Cagra.1704s0003, Cagra.0402s0042, Cagra.2098s0050, Cagra.2662s0006, Cagra.2098s0020, Cagra.1202s0011, Cagra.0154s0034, Cagra.0635s0008, Cagra.6745s0011,
Cagra.1569s0009, Cagra.3807s0055, Cagra.0882s0003, Cagra.0629s0007, Cagra.2991s0044, Cagra.0456s0004, Cagra.3364s0020, Cagra.0605s0026, Cagra.1085s0031, Cagra.0077s0006, Cagra.1637s0015, Cagra.4849s0004, Cagra.3181s0022, Cagra.2471s0010, Cagra.0578s0044, Cagra.0926s0008, Cagra.2460s0036, Cagra.0056s0002, Cagra.1742s0017, Cagra.0796s0022, Cagra.4247s0017, Cagra.0380s0006, Cagra.0483s0090, Cagra.9217s0033, Cagra.0799s0020,
Cagra.5588s0020, Cagra.1968s0032, Cagra.0202s0034, Cagra.0926s0017, Cagra.0096s0033, Cagra.1629s0039, Cagra.1261s0027, Cagra.6049s0003, Cagra.0844s0014, Cagra.1772s0029, Cagra.4395s0090, Cagra.0430s0058, Cagra.2495s0002, Cagra.2428s0010, Cagra.0147s0044, Cagra.0086s0002, Cagra.2519s0035, Cagra.0418s0023, Cagra.2519s0027, Cagra.0050s0134, Cagra.4395s0022, Cagra.0062s0041, Cagra.6942s0038, Cagra.1472s0015, Cagra.0834s0051,
Cagra.11546s0014, Cagra.8005s0007, Cagra.0380s0017, Cagra.2174s0003, Cagra.2961s0038, Cagra.0096s0089, Cagra.0050s0115, Cagra.3823s0012, Cagra.0084s0022, Cagra.2961s0032, Cagra.2864s0003, Cagra.1365s0121, Cagra.0779s0009, Cagra.0799s0025, Cagra.0622s0004, Cagra.0824s0002, Cagra.0050s0041, Cagra.8005s0018, Cagra.2552s0018, Cagra.0860s0005, Cagra.4396s0069, Cagra.1451s0002, Cagra.2117s0002, Cagra.2991s0038, Cagra.0684s0035,
Cagra.4170s0002, Cagra.0147s0050, Cagra.1268s0040, Cagra.2848s0078, Cagra.21839s0002, Cagra.6891s0002, Cagra.0568s0212, Cagra.1226s0068, Cagra.7654s0004, Cagra.18459s0001, Cagra.0380s0074, Cagra.15036s0035, Cagra.0878s0007, Cagra.1535s0009, Cagra.3527s0008, Cagra.0736s0025, Cagra.4354s0011, Cagra.1111s0015, Cagra.0154s0009, Cagra.1695s0018, Cagra.2179s0023, Cagra.1681s0023, Cagra.2471s0049, Cagra.1136s0008, Cagra.1569s0019,
Cagra.0094s0026, Cagra.0050s0073, Cagra.0391s0007, Cagra.1952s0023, Cagra.1390s0008, Cagra.0096s0065, Cagra.0342s0031, Cagra.6133s0026, Cagra.23565s0006, Cagra.0084s0027, Cagra.0114s0038, Cagra.11446s0004, Cagra.2848s0019, Cagra.0824s0001, Cagra.6307s0006, Cagra.3346s0019, Cagra.6845s0043, Cagra.1809s0003, Cagra.20893s0006, Cagra.1317s0070, Cagra.0635s0045, Cagra.5392s0004, Cagra.3166s0032, Cagra.1433s0005, Cagra.0894s0012

Regulon: Cagra.2235s0013 targets
